Pyridoxal 5'-phosphate biosynthesis in Haloarcula mannanilytica

Class: Cofactor biosynthesis. Proteins placed by automatic annotation (unreviewed entries).

Member: pyridoxal 5'-phosphate synthase (glutamine hydrolyzing) (EC 4.3.3.6). Genes: pdxS (Harman_28510, A0A4C2EKQ6)
  aldehydo-D-ribose 5-phosphate + D-glyceraldehyde 3-phosphate + L-glutamine = pyridoxal 5'-phosphate + L-glutamate + phosphate + 3 H2O + H(+) [RHEA:31507]
Member: pyridoxal 5'-phosphate synthase (glutamine hydrolyzing) (EC 4.3.3.6); glutaminase (EC 3.5.1.2). Genes: pdxT (Harman_19220, A0A4C2EJW4)
  aldehydo-D-ribose 5-phosphate + D-glyceraldehyde 3-phosphate + L-glutamine = pyridoxal 5'-phosphate + L-glutamate + phosphate + 3 H2O + H(+) [RHEA:31507]
  L-glutamine + H2O = L-glutamate + NH4(+) [RHEA:15889]
